Glycerophospholipid metabolism in Aminobacterium mobile DSM 12262
Subsystem of EMBL GEMs Aminobacterium mobile DSM 12262, a genome-scale metabolic model of Aminobacterium mobile DSM 12262. It holds 118 reactions and 11 genes.
The model file names no subsystems; reactions are grouped by the subsystem or pathway that their identifiers have in BiGG, VMH, KEGG or MetaCyc, so a group may be only a fragment of its pathway.

- 2-Acyl-sn-glycero-3-phosphoethanolamine (n-C14:1) + ATP + Tetradecenoate (n-C14:1) → AMP + Phosphatidylethanolamine (ditetradec-7-enoyl, n-C14:1) + Diphosphate in the cytosol. 2-acyl-glycerophospho-ethanolamine acyltransferase (n-C14:1), encoded by WP_024822847.1.
- 2-Acyl-sn-glycero-3-phosphoethanolamine (n-C16:0) + ATP + Hexadecanoate (n-C16:0) → AMP + Phosphatidylethanolamine (dihexadecanoyl, n-C16:0) + Diphosphate in the cytosol. 2-acyl-glycerophospho-ethanolamine acyltransferase (n-C16:0) (EC 2.3.1.40), encoded by WP_024822847.1.
- 2-Acyl-sn-glycero-3-phosphoglycerol (n-C14:0) + ATP + Tetradecanoate (n-C14:0) → AMP + Phosphatidylglycerol (ditetradecanoyl, n-C14:0) + Diphosphate in the cytosol. 2-acyl-glycerophospho-glycerol acyltransferase (n-C14:0), encoded by WP_024822847.1.
- 2-Acyl-sn-glycero-3-phosphoglycerol (n-C16:0) + ATP + Hexadecanoate (n-C16:0) → AMP + Phosphatidylglycerol (dihexadecanoyl, n-C16:0) + Diphosphate in the cytosol. 2-acyl-glycerophospho-glycerol acyltransferase (n-C16:0), encoded by WP_024822847.1.
- 2-Acyl-sn-glycero-3-phosphoglycerol (n-C18:0) + ATP + Octadecanoate (n-C18:0) → AMP + Phosphatidylglycerol (dioctadecanoyl, n-C18:0) + Diphosphate in the cytosol. 2-acyl-glycerophospho-glycerol acyltransferase (n-C18:0), encoded by WP_024822847.1.
- 2-Acyl-sn-glycero-3-phosphoglycerol (n-C18:1) + ATP + Octadecenoate (n-C18:1) → AMP + Phosphatidylglycerol (dioctadec-11-enoyl, n-C18:1) + Diphosphate in the cytosol. 2-acyl-glycerophospho-glycerol acyltransferase (n-C18:1), encoded by WP_024822847.1.
- Dodecanoyl-ACP (n-C12:0ACP) + H+ + Phosphate → Acyl carrier protein + Dodecanoly-phosphate (n-C12:0) in the cytosol. Acyl-(acyl carrier protein):phosphate acyltransferase (C12:0), encoded by WP_024822144.1.
- Dodecanoly-phosphate (n-C12:0) + Glycerol 3-phosphate → 1-dodecanoyl-sn-glycerol 3-phosphate + H+ + Phosphate in the cytosol. Acyl-phosphate:glycerol-3-phosphate acyltransferase (C12:0), encoded by WP_024822648.1.
- 1-dodecanoyl-sn-glycerol 3-phosphate + Dodecanoyl-ACP (n-C12:0ACP) → Acyl carrier protein + 1,2-didodecanoyl-sn-glycerol 3-phosphate in the cytosol. 1-tetradecanoyl-sn-glycerol 3-phosphate O-acyltransferase (n-C12:0) (EC 2.3.1.51), encoded by WP_024822121.1.
- CTP + H+ + 1,2-didodecanoyl-sn-glycerol 3-phosphate → CDP-1,2-didodecanoylglycerol + Diphosphate in the cytosol. CDP-diacylglycerol synthetase (n-C12:0) (EC 2.7.7.41), encoded by WP_024822242.1 or WP_024822300.1.
- CDP-1,2-didodecanoylglycerol + Glycerol 3-phosphate → CMP + H+ + Phosphatidylglycerophosphate (didodecanoyl, n-C12:0) in the cytosol. Phosphatidylglycerol synthase (n-C12:0) (EC 2.7.8.5), encoded by WP_024821834.1.
- H2O + Phosphatidylglycerophosphate (didodecanoyl, n-C12:0) → Phosphatidylglycerol (didodecanoyl, n-C12:0) + Phosphate in the cytosol. Phosphatidylglycerol phosphate phosphatase (n-C14:0) (EC 3.1.3.27), encoded by WP_024822950.1.
- CDP-1,2-didodecanoylglycerol + L-Serine → CMP + H+ + Phosphatidylserine (didodecanoyl, n-C12:0) in the cytosol. Phosphatidylserine syntase (n-C12:0) (EC 2.7.8.8), encoded by WP_024822919.1.
- H+ + Phosphatidylserine (didodecanoyl, n-C12:0) → CO2 + Phosphatidylethanolamine (didodecanoyl, n-C12:0) in the cytosol. Phosphatidylserine decarboxylase (n-C12:0) (EC 4.1.1.65), encoded by WP_024822918.1.
- H+ + Myristoyl-ACP (n-C14:0ACP) + Phosphate → Acyl carrier protein + Tetradecanoyl-phosphate (n-C14:0) in the cytosol. Acyl-(acyl carrier protein):phosphate acyltransferase (C14:0), encoded by WP_024822144.1.
- Glycerol 3-phosphate + Tetradecanoyl-phosphate (n-C14:0) → 1-tetradecanoyl-sn-glycerol 3-phosphate + H+ + Phosphate in the cytosol. Acyl-phosphate:glycerol-3-phosphate acyltransferase (C14:0), encoded by WP_024822648.1.
- 1-tetradecanoyl-sn-glycerol 3-phosphate + Myristoyl-ACP (n-C14:0ACP) → Acyl carrier protein + 1,2-ditetradecanoyl-sn-glycerol 3-phosphate in the cytosol. 1-tetradecanoyl-sn-glycerol 3-phosphate O-acyltransferase (n-C14:0) (EC 2.3.1.51), encoded by WP_024822121.1.
- CTP + H+ + 1,2-ditetradecanoyl-sn-glycerol 3-phosphate → CDP-1,2-ditetradecanoylglycerol + Diphosphate in the cytosol. CDP-diacylglycerol synthetase (n-C14:0) (EC 2.7.7.41), encoded by WP_024822242.1 or WP_024822300.1.
- CDP-1,2-ditetradecanoylglycerol + Glycerol 3-phosphate → CMP + H+ + Phosphatidylglycerophosphate (ditetradecanoyl, n-C14:0) in the cytosol. Phosphatidylglycerol synthase (n-C14:0), encoded by WP_024821834.1.
- H2O + Phosphatidylglycerophosphate (ditetradecanoyl, n-C14:0) → Phosphatidylglycerol (ditetradecanoyl, n-C14:0) + Phosphate in the cytosol. Phosphatidylglycerol phosphate phosphatase (n-C14:0), encoded by WP_024822950.1.
- CDP-1,2-ditetradecanoylglycerol + L-Serine → CMP + H+ + Phosphatidylserine (ditetradecanoyl, n-C14:0) in the cytosol. Phosphatidylserine syntase (n-C14:0), encoded by WP_024822919.1.
- H+ + Phosphatidylserine (ditetradecanoyl, n-C14:0) → CO2 + Phosphatidylethanolamine (ditetradecanoyl, n-C14:0) in the cytosol. Phosphatidylserine decarboxylase (n-C14:0), encoded by WP_024822918.1.
- H+ + Phosphate + Cis-tetradec-7-enoyl-[acyl-carrier protein] (n-C14:1) → Acyl carrier protein + Tetradecanoyl-phosphate (n-C14:1) in the cytosol. Acyl-(acyl carrier protein):phosphate acyltransferase (C14:1), encoded by WP_024822144.1.
- Glycerol 3-phosphate + Tetradecanoyl-phosphate (n-C14:1) → 1-tetradec-7-enoyl-sn-glycerol 3-phosphate + H+ + Phosphate in the cytosol. Acyl-phosphate:glycerol-3-phosphate acyltransferase (C14:1), encoded by WP_024822648.1.
- 1-tetradec-7-enoyl-sn-glycerol 3-phosphate + Cis-tetradec-7-enoyl-[acyl-carrier protein] (n-C14:1) → Acyl carrier protein + 1,2-ditetradec-7-enoyl-sn-glycerol 3-phosphate in the cytosol. 1-tetradec-7-enoyl-sn-glycerol 3-phosphate O-acyltransferase (n-C14:1) (EC 2.3.1.51), encoded by WP_024822121.1.
- CTP + H+ + 1,2-ditetradec-7-enoyl-sn-glycerol 3-phosphate → CDP-1,2-ditetradec-7-enoylglycerol + Diphosphate in the cytosol. CDP-diacylglycerol synthetase (n-C14:1) (EC 2.7.7.41), encoded by WP_024822300.1.
- CDP-1,2-ditetradec-7-enoylglycerol + Glycerol 3-phosphate → CMP + H+ + Phosphatidylglycerophosphate (ditetradec-7-enoyl, n-C14:1) in the cytosol. Phosphatidylglycerol synthase (n-C14:1), encoded by WP_024821834.1.
- H2O + Phosphatidylglycerophosphate (ditetradec-7-enoyl, n-C14:1) → Phosphatidylglycerol (ditetradec-7-enoyl, n-C14:1) + Phosphate in the cytosol. Phosphatidylglycerol phosphate phosphatase (n-C14:1), encoded by WP_024822950.1.
- CDP-1,2-ditetradec-7-enoylglycerol + L-Serine → CMP + H+ + Phosphatidylserine (ditetradec-7-enoyl, n-C14:1) in the cytosol. Phosphatidylserine syntase (n-C14:1), encoded by WP_024822919.1.
- H+ + Phosphatidylserine (ditetradec-7-enoyl, n-C14:1) → CO2 + Phosphatidylethanolamine (ditetradec-7-enoyl, n-C14:1) in the cytosol. Phosphatidylserine decarboxylase (n-C14:1), encoded by WP_024822918.1.
- H+ + Palmitoyl-ACP (n-C16:0ACP) + Phosphate → Acyl carrier protein + Hexadecanoyl-phosphate (n-C16:0) in the cytosol. Acyl-(acyl carrier protein):phosphate acyltransferase (C16:0), encoded by WP_024822144.1.
- Glycerol 3-phosphate + Hexadecanoyl-phosphate (n-C16:0) → 1-hexadecanoyl-sn-glycerol 3-phosphate + H+ + Phosphate in the cytosol. Acyl-phosphate:glycerol-3-phosphate acyltransferase (C16:0), encoded by WP_024822648.1.
- 1-hexadecanoyl-sn-glycerol 3-phosphate + Palmitoyl-ACP (n-C16:0ACP) → Acyl carrier protein + 1,2-dihexadecanoyl-sn-glycerol 3-phosphate in the cytosol. 1-hexadecanoyl-sn-glycerol 3-phosphate O-acyltransferase (n-C16:0) (EC 2.3.1.51), encoded by WP_024822121.1.
- CTP + H+ + 1,2-dihexadecanoyl-sn-glycerol 3-phosphate → CDP-1,2-dihexadecanoylglycerol + Diphosphate in the cytosol. CDP-diacylglycerol synthetase (n-C16:0) (EC 2.7.7.41), encoded by WP_024822242.1 or WP_024822300.1.
- CDP-1,2-dihexadecanoylglycerol + Glycerol 3-phosphate → CMP + H+ + Phosphatidylglycerophosphate (dihexadecanoyl, n-C16:0) in the cytosol. Phosphatidylglycerol synthase (n-C16:0) (EC 2.7.8.5), encoded by WP_024821834.1.
- H2O + Phosphatidylglycerophosphate (dihexadecanoyl, n-C16:0) → Phosphatidylglycerol (dihexadecanoyl, n-C16:0) + Phosphate in the cytosol. Phosphatidylglycerol phosphate phosphatase (n-C16:0) (EC 3.1.3.27), encoded by WP_024822950.1.
- CDP-1,2-dihexadecanoylglycerol + L-Serine → CMP + H+ + Phosphatidylserine (dihexadecanoyl, n-C16:0) in the cytosol. Phosphatidylserine syntase (n-C16:0) (EC 2.7.8.8), encoded by WP_024822919.1.
- H+ + Phosphatidylserine (dihexadecanoyl, n-C16:0) → CO2 + Phosphatidylethanolamine (dihexadecanoyl, n-C16:0) in the cytosol. Phosphatidylserine decarboxylase (n-C16:0) (EC 4.1.1.65), encoded by WP_024822918.1.
- H+ + Cis-hexadec-9-enoyl-[acyl-carrier protein] (n-C16:1) + Phosphate → Acyl carrier protein + Hexadecanoyl-phosphate (n-C16:1) in the cytosol. Acyl-(acyl carrier protein):phosphate acyltransferase (C16:1), encoded by WP_024822144.1.
- Glycerol 3-phosphate + Hexadecanoyl-phosphate (n-C16:1) → 1-hexadec-9-enoyl-sn-glycerol 3-phosphate + H+ + Phosphate in the cytosol. Acyl-phosphate:glycerol-3-phosphate acyltransferase (C16:1), encoded by WP_024822648.1.
- 1-hexadec-9-enoyl-sn-glycerol 3-phosphate + Cis-hexadec-9-enoyl-[acyl-carrier protein] (n-C16:1) → Acyl carrier protein + 1,2-dihexadec-9-enoyl-sn-glycerol 3-phosphate in the cytosol. 1-hexadec-7-enoyl-sn-glycerol 3-phosphate O-acyltransferase (n-C16:1) (EC 2.3.1.51), encoded by WP_024822121.1.
- CTP + H+ + 1,2-dihexadec-9-enoyl-sn-glycerol 3-phosphate → CDP-1,2-dihexadec-9-enoylglycerol + Diphosphate in the cytosol. CDP-diacylglycerol synthetase (n-C16:1) (EC 2.7.7.41), encoded by WP_024822242.1 or WP_024822300.1.
- CDP-1,2-dihexadec-9-enoylglycerol + Glycerol 3-phosphate → CMP + H+ + Phosphatidylglycerophosphate (dihexadec-9-enoyl, n-C16:1) in the cytosol. Phosphatidylglycerol synthase (n-C16:1) (EC 2.7.8.5), encoded by WP_024821834.1.
- H2O + Phosphatidylglycerophosphate (dihexadec-9-enoyl, n-C16:1) → Phosphatidylglycerol (dihexadec-9-enoyl, n-C16:1) + Phosphate in the cytosol. Phosphatidylglycerol phosphate phosphatase (n-C16:1) (EC 3.1.3.27), encoded by WP_024822950.1.
- CDP-1,2-dihexadec-9-enoylglycerol + L-Serine → CMP + H+ + Phosphatidylserine (dihexadec-9-enoyl, n-C16:1) in the cytosol. Phosphatidylserine syntase (n-C16:1) (EC 2.7.8.8), encoded by WP_024822919.1.
- H+ + Phosphatidylserine (dihexadec-9-enoyl, n-C16:1) → CO2 + Phosphatidylethanolamine (dihexadec-9enoyl, n-C16:1) in the cytosol. Phosphatidylserine decarboxylase (n-C16:1) (EC 4.1.1.65), encoded by WP_024822918.1.
- H+ + Octadecanoyl-ACP (n-C18:0ACP) + Phosphate → Acyl carrier protein + Octadecanoyl-phosphate (n-C18:0) in the cytosol. Acyl-(acyl carrier protein):phosphate acyltransferase (C18:0), encoded by WP_024822144.1.
- Glycerol 3-phosphate + Octadecanoyl-phosphate (n-C18:0) → 1-octadecanoyl-sn-glycerol 3-phosphate + H+ + Phosphate in the cytosol. Acyl-phosphate:glycerol-3-phosphate acyltransferase (C18:0), encoded by WP_024822648.1.
- 1-octadecanoyl-sn-glycerol 3-phosphate + Octadecanoyl-ACP (n-C18:0ACP) → Acyl carrier protein + 1,2-dioctadecanoyl-sn-glycerol 3-phosphate in the cytosol. 1-octadecanoyl-sn-glycerol 3-phosphate O-acyltransferase (n-C18:0) (EC 2.3.1.51), encoded by WP_024822121.1.
- CTP + H+ + 1,2-dioctadecanoyl-sn-glycerol 3-phosphate → CDP-1,2-dioctadecanoylglycerol + Diphosphate in the cytosol. CDP-diacylglycerol synthetase (n-C18:0) (EC 2.7.7.41), encoded by WP_024822242.1 or WP_024822300.1.
- CDP-1,2-dioctadecanoylglycerol + Glycerol 3-phosphate → CMP + H+ + Phosphatidylglycerophosphate (dioctadecanoyl, n-C18:0) in the cytosol. Phosphatidylglycerol synthase (n-C18:0) (EC 2.7.8.5), encoded by WP_024821834.1.
- H2O + Phosphatidylglycerophosphate (dioctadecanoyl, n-C18:0) → Phosphatidylglycerol (dioctadecanoyl, n-C18:0) + Phosphate in the cytosol. Phosphatidylglycerol phosphate phosphatase (n-C18:0) (EC 3.1.3.27), encoded by WP_024822950.1.
- CDP-1,2-dioctadecanoylglycerol + L-Serine → CMP + H+ + Phosphatidylserine (dioctadecanoyl, n-C18:0) in the cytosol. Phosphatidylserine syntase (n-C18:0) (EC 2.7.8.8), encoded by WP_024822919.1.
- H+ + Phosphatidylserine (dioctadecanoyl, n-C18:0) → CO2 + Phosphatidylethanolamine (dioctadecanoyl, n-C18:0) in the cytosol. Phosphatidylserine decarboxylase (n-C18:0) (EC 4.1.1.65), encoded by WP_024822918.1.
- H+ + Cis-octadec-11-enoyl-[acyl-carrier protein] (n-C18:1) + Phosphate → Acyl carrier protein + Octadecanoyl-phosphate (n-C18:1) in the cytosol. Acyl-(acyl carrier protein):phosphate acyltransferase (C18:1), encoded by WP_024822144.1.
- Glycerol 3-phosphate + Octadecanoyl-phosphate (n-C18:1) → 1-octadec-11-enoyl-sn-glycerol 3-phosphate + H+ + Phosphate in the cytosol. Acyl-phosphate:glycerol-3-phosphate acyltransferase (C18:1), encoded by WP_024822648.1.
- 1-octadec-11-enoyl-sn-glycerol 3-phosphate + Cis-octadec-11-enoyl-[acyl-carrier protein] (n-C18:1) → Acyl carrier protein + 1,2-dioctadec-11-enoyl-sn-glycerol 3-phosphate in the cytosol. 1-octadec-7-enoyl-sn-glycerol 3-phosphate O-acyltransferase (n-C18:1) (EC 2.3.1.51), encoded by WP_024822121.1.
- CTP + H+ + 1,2-dioctadec-11-enoyl-sn-glycerol 3-phosphate → CDP-1,2-dioctadec-11-enoylglycerol + Diphosphate in the cytosol. CDP-diacylglycerol synthetase (n-C18:1) (EC 2.7.7.41), encoded by WP_024822242.1 or WP_024822300.1.
- CDP-1,2-dioctadec-11-enoylglycerol + Glycerol 3-phosphate → CMP + H+ + Phosphatidylglycerophosphate (dioctadec-11-enoyl, n-C18:1) in the cytosol. Phosphatidylglycerol synthase (n-C18:1) (EC 2.7.8.5), encoded by WP_024821834.1.
- H2O + Phosphatidylglycerophosphate (dioctadec-11-enoyl, n-C18:1) → Phosphatidylglycerol (dioctadec-11-enoyl, n-C18:1) + Phosphate in the cytosol. Phosphatidylglycerol phosphate phosphatase (n-C18:1) (EC 3.1.3.27), encoded by WP_024822950.1.
- CDP-1,2-dioctadec-11-enoylglycerol + L-Serine → CMP + H+ + Phosphatidylserine (dioctadec-11-enoyl, n-C18:1) in the cytosol. Phosphatidylserine syntase (n-C18:1) (EC 2.7.8.8), encoded by WP_024822919.1.
- H+ + Phosphatidylserine (dioctadec-11-enoyl, n-C18:1) → CO2 + Phosphatidylethanolamine (dioctadec-11-enoyl, n-C18:1) in the cytosol. Phosphatidylserine decarboxylase (n-C18:1) (EC 4.1.1.65), encoded by WP_024822918.1.
- 1,2-Diacyl-sn-glycerol (didodecanoyl, n-C12:0) + ATP → ADP + H+ + 1,2-didodecanoyl-sn-glycerol 3-phosphate in the cytosol. Diacylglycerol kinase (n-C12:0), no gene assigned.
- 1,2-Diacyl-sn-glycerol (ditetradecanoyl, n-C14:0) + ATP → ADP + H+ + 1,2-ditetradecanoyl-sn-glycerol 3-phosphate in the cytosol. Diacylglycerol kinase (n-C14:0), no gene assigned.
- 1,2-Diacyl-sn-glycerol (dihexadec-9-enoyl, n-C16:1) + ATP → ADP + H+ + 1,2-dihexadec-9-enoyl-sn-glycerol 3-phosphate in the cytosol. Diacylglycerol kinase (n-C16:1), no gene assigned.
- 1,2-Diacyl-sn-glycerol (dioctadecanoyl, n-C18:0) + ATP → ADP + H+ + 1,2-dioctadecanoyl-sn-glycerol 3-phosphate in the cytosol. Diacylglycerol kinase (n-C18:0), no gene assigned.
- 1,2-Diacyl-sn-glycerol (dioctadec-11-enoyl, n-C18:1) + ATP → ADP + H+ + 1,2-dioctadec-11-enoyl-sn-glycerol 3-phosphate in the cytosol. Diacylglycerol kinase (n-C18:1), no gene assigned.
- Glycerol 3-phosphate + Nicotinamide adenine dinucleotide ⇌ Dihydroxyacetone phosphate + H+ + Nicotinamide adenine dinucleotide - reduced in the cytosol. Glycerol-3-phosphate dehydrogenase (NAD) (EC 1.1.1.94), encoded by WP_024821583.1.
- H2O + Phosphatidylglycerophosphate (didodecanoyl, n-C12:0) → Phosphatidylglycerol (didodecanoyl, n-C12:0) + Phosphate in the periplasm. Phosphatidylglycerol phosphate phosphatase (periplasm, n-C14:0) (EC 3.1.3.27), encoded by WP_024822950.1.
- 2 Phosphatidylglycerol (didodecanoyl, n-C12:0) ⇌ Cardiolipin (tetradodecanoyl, n-C12:0) + Glycerol in the periplasm. Cardiolipin synthase (periplasmic, n-C12:0), no gene assigned.
- Cardiolipin (tetradodecanoyl, n-C12:0) + H2O → H+ + 1,2-didodecanoyl-sn-glycerol 3-phosphate + Phosphatidylglycerol (didodecanoyl, n-C12:0) in the periplasm. Cardiolipin hydrolase (periplasm, n-C12:0), no gene assigned.
- H2O + 1,2-didodecanoyl-sn-glycerol 3-phosphate → 1,2-Diacyl-sn-glycerol (didodecanoyl, n-C12:0) + Phosphate in the periplasm. Phosphatidate phosphatase (periplasmic, n-C12:0), no gene assigned.
- H2O + 1,2-didodecanoyl-sn-glycerol 3-phosphate → 1-dodecanoyl-sn-glycerol 3-phosphate + Dodecanoate (n-C12:0) + H+ in the periplasm. Phospholipase A2 (phosphatidate, n-C12:0) (periplasm) (EC 3.1.1.4), no gene assigned.
- 1-dodecanoyl-sn-glycerol 3-phosphate + H2O → Dodecanoate (n-C12:0) + Glycerol 3-phosphate + H+ in the periplasm. Lysophospholipase L1 (2-acylglycerophosphotidate, n-C12:0) (periplasm) (EC 3.1.1.5), no gene assigned.
- 2 Phosphatidylglycerol (ditetradecanoyl, n-C14:0) ⇌ Cardiolipin (tetratetradecanoyl, n-C14:0) + Glycerol in the periplasm. Cardiolipin synthase (periplasmic, n-C14:0), no gene assigned.
- Cardiolipin (tetratetradecanoyl, n-C14:0) + H2O → H+ + 1,2-ditetradecanoyl-sn-glycerol 3-phosphate + Phosphatidylglycerol (ditetradecanoyl, n-C14:0) in the periplasm. Cardiolipin hydrolase (periplasm, n-C14:0), no gene assigned.
- H2O + 1,2-ditetradecanoyl-sn-glycerol 3-phosphate → 1,2-Diacyl-sn-glycerol (ditetradecanoyl, n-C14:0) + Phosphate in the periplasm. Phosphatidate phosphatase (periplasmic, n-C14:0), no gene assigned.
- H2O + Phosphatidylglycerol (ditetradecanoyl, n-C14:0) → 2-Acyl-sn-glycero-3-phosphoglycerol (n-C14:0) + H+ + Tetradecanoate (n-C14:0) in the periplasm. Phospholipase A1 (phosphatidylglycerol, n-C14:0) (periplasm), no gene assigned.
- 2 Phosphatidylglycerol (ditetradec-7-enoyl, n-C14:1) ⇌ Cardiolipin (tetratetradec-7-enoyl, n-C14:1) + Glycerol in the periplasm. Cardiolipin synthase (periplasmic, n-C14:1), no gene assigned.
- Cardiolipin (tetratetradec-7-enoyl, n-C14:1) + H2O → H+ + 1,2-ditetradec-7-enoyl-sn-glycerol 3-phosphate + Phosphatidylglycerol (ditetradec-7-enoyl, n-C14:1) in the periplasm. Cardiolipin hydrolase (periplasm, n-C14:1), no gene assigned.
- H2O + 1,2-ditetradec-7-enoyl-sn-glycerol 3-phosphate → 1-tetradec-7-enoyl-sn-glycerol 3-phosphate + H+ + Tetradecenoate (n-C14:1) in the periplasm. Phospholipase A2 (phosphatidate, n-C14:1) (periplasm) (EC 3.1.1.4), no gene assigned.
- 1-tetradec-7-enoyl-sn-glycerol 3-phosphate + H2O → Glycerol 3-phosphate + H+ + Tetradecenoate (n-C14:1) in the periplasm. Lysophospholipase L1 (2-acylglycerophosphotidate, n-C14:1) (periplasm) (EC 3.1.1.5), no gene assigned.
- 2 Phosphatidylglycerol (dihexadec-9-enoyl, n-C16:1) ⇌ Cardiolipin (tetrahexadec-9-enoyl, n-C16:1) + Glycerol in the periplasm. Cardiolipin synthase (periplasmic, n-C16:1), no gene assigned.
- Cardiolipin (tetrahexadec-9-enoyl, n-C16:1) + H2O → H+ + 1,2-dihexadec-9-enoyl-sn-glycerol 3-phosphate + Phosphatidylglycerol (dihexadec-9-enoyl, n-C16:1) in the periplasm. Cardiolipin hydrolase (periplasm, n-C16:1), no gene assigned.
- H2O + 1,2-dihexadec-9-enoyl-sn-glycerol 3-phosphate → 1,2-Diacyl-sn-glycerol (dihexadec-9-enoyl, n-C16:1) + Phosphate in the periplasm. Phosphatidate phosphatase (periplasmic, n-C16:1), no gene assigned.
- H2O + Phosphatidylglycerol (dihexadec-9-enoyl, n-C16:1) → 1-Acyl-sn-glycero-3-phosphoglycerol (n-C16:1) + H+ + Hexadecenoate (n-C16:1) in the periplasm. Phospholipase A2 (phosphatidylglycerol, n-C16:1) (periplasm), no gene assigned.
- 1-Acyl-sn-glycero-3-phosphoglycerol (n-C16:1) + H2O → Glycerophosphoglycerol + H+ + Hexadecenoate (n-C16:1) in the periplasm. Lysophospholipase L1 (2-acylglycerophosphoglycerol, n-C16:1) (periplasm), no gene assigned.
- Glycerophosphoglycerol + H2O → Glycerol + Glycerol 3-phosphate + H+ in the periplasm. Glycerophosphodiester phosphodiesterase (Glycerophosphoglycerol) (EC 3.1.4.46), no gene assigned.
- 2 Phosphatidylglycerol (dioctadecanoyl, n-C18:0) ⇌ Cardiolipin (tetraoctadecanoyl, n-C18:0) + Glycerol in the periplasm. Cardiolipin synthase (periplasmic, n-C18:0), no gene assigned.
- Cardiolipin (tetraoctadecanoyl, n-C18:0) + H2O → H+ + 1,2-dioctadecanoyl-sn-glycerol 3-phosphate + Phosphatidylglycerol (dioctadecanoyl, n-C18:0) in the periplasm. Cardiolipin hydrolase (periplasm, n-C18:0), no gene assigned.
- H2O + 1,2-dioctadecanoyl-sn-glycerol 3-phosphate → 1,2-Diacyl-sn-glycerol (dioctadecanoyl, n-C18:0) + Phosphate in the periplasm. Phosphatidate phosphatase (periplasmic, n-C18:0), no gene assigned.
- H2O + Phosphatidylglycerol (dioctadecanoyl, n-C18:0) → 2-Acyl-sn-glycero-3-phosphoglycerol (n-C18:0) + H+ + Octadecanoate (n-C18:0) in the periplasm. Phospholipase A1 (phosphatidylglycerol, n-C18:0) (periplasm), no gene assigned.
- 2 Phosphatidylglycerol (dioctadec-11-enoyl, n-C18:1) ⇌ Cardiolipin (tetraoctadec-11-enoyl, n-C18:1) + Glycerol in the periplasm. Cardiolipin synthase (periplasmic, n-C18:1), no gene assigned.
- Cardiolipin (tetraoctadec-11-enoyl, n-C18:1) + H2O → H+ + 1,2-dioctadec-11-enoyl-sn-glycerol 3-phosphate + Phosphatidylglycerol (dioctadec-11-enoyl, n-C18:1) in the periplasm. Cardiolipin hydrolase (periplasm, n-C18:1), no gene assigned.
- H2O + 1,2-dioctadec-11-enoyl-sn-glycerol 3-phosphate → 1,2-Diacyl-sn-glycerol (dioctadec-11-enoyl, n-C18:1) + Phosphate in the periplasm. Phosphatidate phosphatase (periplasmic, n-C18:1), no gene assigned.
- H2O + Phosphatidylglycerol (dioctadec-11-enoyl, n-C18:1) → 2-Acyl-sn-glycero-3-phosphoglycerol (n-C18:1) + H+ + Octadecenoate (n-C18:1) in the periplasm. Phospholipase A1 (phosphatidylglycerol, n-C18:1) (periplasm), no gene assigned.
- H2O + Phosphatidylglycerol (dioctadec-11-enoyl, n-C18:1) → 1-Acyl-sn-glycero-3-phosphoglycerol (n-C18:1) + H+ + Octadecenoate (n-C18:1) in the periplasm. Phospholipase A2 (phosphatidylglycerol, n-C18:1) (periplasm), no gene assigned.
- 1-Acyl-sn-glycero-3-phosphoglycerol (n-C18:1) + H2O → Glycerophosphoglycerol + H+ + Octadecenoate (n-C18:1) in the periplasm. Lysophospholipase L1 (2-acylglycerophosphoglycerol, n-C18:1) (periplasm), no gene assigned.
- H2O + Phosphatidylglycerophosphate (ditetradecanoyl, n-C14:0) → Phosphatidylglycerol (ditetradecanoyl, n-C14:0) + Phosphate in the periplasm. Phosphatidylglycerol phosphate phosphatase (periplasm, n-C14:0), encoded by WP_024822950.1.
- H2O + Phosphatidylglycerophosphate (ditetradec-7-enoyl, n-C14:1) → Phosphatidylglycerol (ditetradec-7-enoyl, n-C14:1) + Phosphate in the periplasm. Phosphatidylglycerol phosphate phosphatase (periplasm, n-C14:1), encoded by WP_024822950.1.
- H2O + Phosphatidylglycerophosphate (dihexadecanoyl, n-C16:0) → Phosphatidylglycerol (dihexadecanoyl, n-C16:0) + Phosphate in the periplasm. Phosphatidylglycerol phosphate phosphatase (periplasm, n-C16:0) (EC 3.1.3.27), encoded by WP_024822950.1.
- H2O + Phosphatidylglycerol (dihexadecanoyl, n-C16:0) → 2-Acyl-sn-glycero-3-phosphoglycerol (n-C16:0) + H+ + Hexadecanoate (n-C16:0) in the periplasm. Phospholipase A1 (phosphatidylglycerol, n-C16:0) (periplasm), no gene assigned.
- H2O + Phosphatidylglycerol (dihexadecanoyl, n-C16:0) → 1-Acyl-sn-glycero-3-phosphoglycerol (n-C16:0) + H+ + Hexadecanoate (n-C16:0) in the periplasm. Phospholipase A2 (phosphatidylglycerol, n-C16:0) (periplasm), no gene assigned.
- 1-Acyl-sn-glycero-3-phosphoglycerol (n-C16:0) + H2O → Glycerophosphoglycerol + H+ + Hexadecanoate (n-C16:0) in the periplasm. Lysophospholipase L1 (2-acylglycerophosphoglycerol, n-C16:0) (periplasm), no gene assigned.
- H2O + Phosphatidylglycerophosphate (dihexadec-9-enoyl, n-C16:1) → Phosphatidylglycerol (dihexadec-9-enoyl, n-C16:1) + Phosphate in the periplasm. Phosphatidylglycerol phosphate phosphatase (periplasm, n-C16:1) (EC 3.1.3.27), encoded by WP_024822950.1.
- H2O + Phosphatidylglycerophosphate (dioctadecanoyl, n-C18:0) → Phosphatidylglycerol (dioctadecanoyl, n-C18:0) + Phosphate in the periplasm. Phosphatidylglycerol phosphate phosphatase (periplasm, n-C18:0) (EC 3.1.3.27), encoded by WP_024822950.1.
- H2O + Phosphatidylglycerophosphate (dioctadec-11-enoyl, n-C18:1) → Phosphatidylglycerol (dioctadec-11-enoyl, n-C18:1) + Phosphate in the periplasm. Phosphatidylglycerol phosphate phosphatase (periplasm, n-C18:1) (EC 3.1.3.27), encoded by WP_024822950.1.
- H2O + Phosphatidylethanolamine (ditetradec-7-enoyl, n-C14:1) → 2-Acyl-sn-glycero-3-phosphoethanolamine (n-C14:1) + H+ + Tetradecenoate (n-C14:1) in the periplasm. Phospholipase A1 (phosphatidylethanolamine, n-C14:1) (periplasm), no gene assigned.
- H2O + Phosphatidylethanolamine (didodecanoyl, n-C12:0) → 1-Acyl-sn-glycero-3-phosphoethanolamine (n-C12:0) + Dodecanoate (n-C12:0) + H+ in the periplasm. Phospholipase A2 (phosphatidylethanolamine, n-C12:0) (periplasm), no gene assigned.
- 1-Acyl-sn-glycero-3-phosphoethanolamine (n-C12:0) + H2O → Dodecanoate (n-C12:0) + Sn-Glycero-3-phosphoethanolamine + H+ in the periplasm. Lysophospholipase L1 (2-acylglycerophosphoethanolamine, n-C12:0) (periplasm), no gene assigned.
- H2O + Phosphatidylethanolamine (ditetradecanoyl, n-C14:0) → 1-Acyl-sn-glycero-3-phosphoethanolamine (n-C14:0) + H+ + Tetradecanoate (n-C14:0) in the periplasm. Phospholipase A2 (phosphatidylethanolamine, n-C14:0) (periplasm), no gene assigned.
- 1-Acyl-sn-glycero-3-phosphoethanolamine (n-C14:0) + H2O → Sn-Glycero-3-phosphoethanolamine + H+ + Tetradecanoate (n-C14:0) in the periplasm. Lysophospholipase L1 (2-acylglycerophosphoethanolamine, n-C14:0) (periplasm), no gene assigned.
- H2O + Phosphatidylethanolamine (ditetradec-7-enoyl, n-C14:1) → 1-Acyl-sn-glycero-3-phosphoethanolamine (n-C14:1) + H+ + Tetradecenoate (n-C14:1) in the periplasm. Phospholipase A2 (phosphatidylethanolamine, n-C14:1) (periplasm), no gene assigned.
- 1-Acyl-sn-glycero-3-phosphoethanolamine (n-C14:1) + H2O → Sn-Glycero-3-phosphoethanolamine + H+ + Tetradecenoate (n-C14:1) in the periplasm. Lysophospholipase L1 (2-acylglycerophosphoethanolamine, n-C14:1) (periplasm), no gene assigned.
- H2O + Phosphatidylethanolamine (dihexadecanoyl, n-C16:0) → 1-Acyl-sn-glycero-3-phosphoethanolamine (n-C16:0) + H+ + Hexadecanoate (n-C16:0) in the periplasm. Phospholipase A2 (phosphatidylethanolamine, n-C16:0) (periplasm), no gene assigned.
- 1-Acyl-sn-glycero-3-phosphoethanolamine (n-C16:0) + H2O → Sn-Glycero-3-phosphoethanolamine + H+ + Hexadecanoate (n-C16:0) in the periplasm. Lysophospholipase L1 (2-acylglycerophosphoethanolamine, n-C16:0) (periplasm), no gene assigned.
- H2O + Phosphatidylethanolamine (dioctadecanoyl, n-C18:0) → 1-Acyl-sn-glycero-3-phosphoethanolamine (n-C18:0) + H+ + Octadecanoate (n-C18:0) in the periplasm. Phospholipase A2 (phosphatidylethanolamine, n-C18:0) (periplasm), no gene assigned.
- 1-Acyl-sn-glycero-3-phosphoethanolamine (n-C18:0) + H2O → Sn-Glycero-3-phosphoethanolamine + H+ + Octadecanoate (n-C18:0) in the periplasm. Lysophospholipase L1 (2-acylglycerophosphoethanolamine, n-C18:0) (periplasm), no gene assigned.

Genes: WP_024822847.1, WP_024822144.1, WP_024822121.1, WP_024822648.1, WP_024822242.1, WP_024822300.1, WP_024821583.1, WP_024822950.1, WP_024821834.1, WP_024822918.1, WP_024822919.1